# Protein modification > phosphorylation > TKL protein kinase superfamily > receptor-like protein kinase (RLCK-V)

Organism: Malus domestica
Source: MapMan bin assignment (PLAZA 5.0)

Genes assigned to this bin (13):
MD13G1141100, MD05G1067100, MD17G1138000, MD08G1097900, MD02G1174000, MD12G1201000, MD01G1069300, MD16G1137200, MD09G1150400, MD10G1076700, MD00G1111700, MD15G1080000, MD04G1187400

Identifier: 18.4.1.35
Parent bin: Protein modification > phosphorylation > TKL protein kinase superfamily
